Predicted complex ICA1-TCIRG1
Organism: Homo sapiens
Complex Portal accession: CPX-20787

Components:
- ICA1 (Islet cell autoantigen 1, UniProt Q05084)
- TCIRG1 (V-type proton ATPase 116 kDa subunit a 3, UniProt Q13488)

hu.MAP: huMAP3_01038.1
Evidence: machine learning method evidence used in automatic assertion (ECO:0008004)